Vitamin B12 metabolism in Paraburkholderia fungorum
Subsystem of Paraburkholderia_fungorum_MAG_07_testmultiplegenomes (TheMEMOLab/SalmonMicrobialGenomeAtlas_SMGA), a genome-scale metabolic model of Paraburkholderia fungorum. It holds 26 reactions and 27 genes.

- ATP + Cobinamide + proton ⇌ Adenosyl cobinamide + triphosphate(5-) in the cytosol. Cobinamide adenyltransferase (EC 2.5.1.17), encoded by Paraburkholderia_fungorum_MAG_07__testmultiplegenomes.RAST.CDS.5949 or Paraburkholderia_fungorum_MAG_07__testmultiplegenomes.RAST.CDS.8830 or Paraburkholderia_fungorum_MAG_07__testmultiplegenomes.RAST.CDS.5949 or Paraburkholderia_fungorum_MAG_07__testmultiplegenomes.RAST.CDS.8830.
- Adenosyl cobinamide + ATP → Adenosyl cobinamide phosphate + ADP + proton in the cytosol. Adenosyl cobinamide kinase (EC 2.7.1.156), encoded by Paraburkholderia_fungorum_MAG_07__testmultiplegenomes.RAST.CDS.8891.
- Adenosyl cobinamide phosphate + GTP + proton → Adenosine-GDP-cobinamide + Diphosphate in the cytosol. Adenosyl cobinamide phosphate guanyltransferase (EC 2.7.7.62), encoded by Paraburkholderia_fungorum_MAG_07__testmultiplegenomes.RAST.CDS.8891.
- Adenosine-GDP-cobinamide + N1-(alpha-D-ribosyl)-5,6-dimethylbenzimidazole → Adenosylcobalamin + GMP + proton in the cytosol. Adenosylcobalamin 5-phosphate synthase (EC 2.7.8.26), encoded by Paraburkholderia_fungorum_MAG_07__testmultiplegenomes.RAST.CDS.8897.
- ATP + Cob(I)alamin + proton ⇌ Adenosylcobalamin + triphosphate(5-) in the cytosol. cob(I)alamin adenosyltransferase (EC 2.5.1.17), encoded by Paraburkholderia_fungorum_MAG_07__testmultiplegenomes.RAST.CDS.5949 or Paraburkholderia_fungorum_MAG_07__testmultiplegenomes.RAST.CDS.8830.
- Adenosyl cobinamide + GTP → Adenosyl cobinamide phosphate + GDP + proton in the cytosol. Adenosyl cobinamide kinase (GTP), encoded by Paraburkholderia_fungorum_MAG_07__testmultiplegenomes.RAST.CDS.8891.
- ATP + Co2+ + Water + Hydrogenobyrinate a,c diamide → ADP + Cob(II)yrinate a,c diamide + 3 proton + hydrogenphosphate in the cytosol. cobaltochelatase (EC 6.6.1.2), encoded by (Paraburkholderia_fungorum_MAG_07__testmultiplegenomes.RAST.CDS.675 or Paraburkholderia_fungorum_MAG_07__testmultiplegenomes.RAST.CDS.3660) or Paraburkholderia_fungorum_MAG_07__testmultiplegenomes.RAST.CDS.8833 or (Paraburkholderia_fungorum_MAG_07__testmultiplegenomes.RAST.CDS.3659 or Paraburkholderia_fungorum_MAG_07__testmultiplegenomes.RAST.CDS.674).
- 2 Cob(II)yrinate a,c diamide + Nicotinamide adenine dinucleotide - reduced → 2 Cob(I)yrinate a,c diamide + proton + Nicotinamide adenine dinucleotide in the cytosol. cob(II)yrinic acid a,c-diamide reductase, encoded by Paraburkholderia_fungorum_MAG_07__testmultiplegenomes.RAST.CDS.153 or Paraburkholderia_fungorum_MAG_07__testmultiplegenomes.RAST.CDS.2115 or Paraburkholderia_fungorum_MAG_07__testmultiplegenomes.RAST.CDS.3373.
- ATP + Cob(I)yrinate a,c diamide + proton → Adenosyl cobyrinate diamide + triphosphate(5-) in the cytosol. cob(I)yrinic acid a,c-diamide adenosyltransferase (EC 2.5.1.17), encoded by Paraburkholderia_fungorum_MAG_07__testmultiplegenomes.RAST.CDS.5949 or Paraburkholderia_fungorum_MAG_07__testmultiplegenomes.RAST.CDS.8830.
- Adenosyl cobyrinate diamide + 4 ATP + 4 L-glutamine + 4 Water → adenosyl-cobyric acid + 4 ADP + 4 L-glutamate + 4 proton + 4 hydrogenphosphate in the cytosol. adenosylcobyric acid synthase (glutamine-hydrolysing) (EC 6.3.5.10), encoded by Paraburkholderia_fungorum_MAG_07__testmultiplegenomes.RAST.CDS.8890.
- adenosyl-cobyric acid + 1-Aminopropan-2-ol + ATP → Adenosyl cobinamide + ADP + proton + hydrogenphosphate in the cytosol. adenosylcobinamide-phosphate synthase (EC 6.3.1.10), encoded by Paraburkholderia_fungorum_MAG_07__testmultiplegenomes.RAST.CDS.8892.
- adenosyl-cobyric acid + D-1-Aminopropan-2-ol O-phosphate + ATP → Adenosyl cobinamide phosphate + ADP + proton + hydrogenphosphate in the cytosol. adenosylcobinamide-phosphate synthase (EC 6.3.1.10), encoded by Paraburkholderia_fungorum_MAG_07__testmultiplegenomes.RAST.CDS.8892.
- 2 S-Adenosyl-L-methionine + Coproporphyrinogen III → 2 Carbon dioxide + 2 5-Deoxyadenosine + 2 L-methionine + Protoporphyrinogen IX in the cytosol. Oxygen Independent coproporphyrinogen-III oxidase (EC 1.3.98.3, 1.3.99.22), encoded by Paraburkholderia_fungorum_MAG_07__testmultiplegenomes.RAST.CDS.7080.
- 2 ATP + Cobyrinate + 2 L-glutamine + Water → 2 ADP + Cob(II)yrinate a,c diamide + 2 L-glutamate + proton + Diphosphate in the cytosol. Cob(II)yrinate a,c-diamide synthase (glutamine-hydrolysing), encoded by Paraburkholderia_fungorum_MAG_07__testmultiplegenomes.RAST.CDS.8829.
- S-Adenosyl-L-methionine + Precorrin 3B → S-Adenosyl-L-homocysteine + 3 proton + Precorrin 4 in the cytosol. precorrin-3B C17-methyltransferase (EC 2.1.1.131), encoded by Paraburkholderia_fungorum_MAG_07__testmultiplegenomes.RAST.CDS.731.
- S-Adenosyl-L-methionine + Precorrin 1 ⇌ S-Adenosyl-L-homocysteine + dihydrosirohydrochlorin in the cytosol. S adenosyl L methionine precorrin 1 C methyltransferase, encoded by Paraburkholderia_fungorum_MAG_07__testmultiplegenomes.RAST.CDS.2591.
- S-Adenosyl-L-methionine + Uroporphyrinogen III ⇌ S-Adenosyl-L-homocysteine + proton + Precorrin 1 in the cytosol. S adenosyl L methionine uroporphyrinogen III C methyltransferase, encoded by Paraburkholderia_fungorum_MAG_07__testmultiplegenomes.RAST.CDS.2591.
- S-Adenosyl-L-methionine + dihydrosirohydrochlorin → S-Adenosyl-L-homocysteine + proton + Precorrin 3 A in the cytosol. precorrin-2 C20-methyltransferase (EC 2.1.1.130), encoded by Paraburkholderia_fungorum_MAG_07__testmultiplegenomes.RAST.CDS.730.
- S-Adenosyl-L-methionine + Precorrin 4 → S-Adenosyl-L-homocysteine + proton + Precorrin 5 in the cytosol. precorrin-4 C11-methyltransferase (EC 2.1.1.133), encoded by Paraburkholderia_fungorum_MAG_07__testmultiplegenomes.RAST.CDS.725.
- S-Adenosyl-L-methionine + Water + Precorrin 5 → Acetate + S-Adenosyl-L-homocysteine + proton + Precorrin 6A in the cytosol. Precorrin 5 <=> Precorrin 6X (EC 2.1.1.152), encoded by Paraburkholderia_fungorum_MAG_07__testmultiplegenomes.RAST.CDS.3471.
- proton + Nicotinamide adenine dinucleotide phosphate - reduced + Precorrin 6A → Nicotinamide adenine dinucleotide phosphate + Precorrin 6B in the cytosol. precorrin-6A reductase (EC 1.3.1.54), encoded by Paraburkholderia_fungorum_MAG_07__testmultiplegenomes.RAST.CDS.726.
- 2 S-Adenosyl-L-methionine + Precorrin 6B → 2 S-Adenosyl-L-homocysteine + Carbon dioxide + 2 proton + Precorrin 8 in the cytosol. precorrin-6Y C5,15-methyltransferase (decarboxylating) (EC 2.1.1.132), encoded by Paraburkholderia_fungorum_MAG_07__testmultiplegenomes.RAST.CDS.727.
- proton + Precorrin 8 → Hydrogenobyrinate in the cytosol. precorrin-8X methylmutase (EC 5.4.99.61), encoded by Paraburkholderia_fungorum_MAG_07__testmultiplegenomes.RAST.CDS.729.
- N1-(5-Phospho-alpha-D-ribosyl)-5,6-dimethylbenzimidazole + Water → hydrogenphosphate + N1-(alpha-D-ribosyl)-5,6-dimethylbenzimidazole in the cytosol. alpha-ribazole 5-phosphate phosphatase (EC 3.1.3.73), encoded by Paraburkholderia_fungorum_MAG_07__testmultiplegenomes.RAST.CDS.8896.
- Co2+ + sirohydrochlorin → cobalt-precorrin 2 + proton in the cytosol. sirohydrochlorin cobaltochelatase, irreversible, encoded by Paraburkholderia_fungorum_MAG_07__testmultiplegenomes.RAST.CDS.8916.
- proton + L-Threonine O-3-phosphate → D-1-Aminopropan-2-ol O-phosphate + Carbon dioxide in the cytosol. threonine-phosphate decarboxylase, encoded by Paraburkholderia_fungorum_MAG_07__testmultiplegenomes.RAST.CDS.8893.